Pathway: Protein export - Jeongeupia sp. HS-3
KEGG pathway jes03060
Organism: Jeongeupia sp. HS-3 (Prokaryotes > Bacteria > Betaproteobacteria > Jeongeupia)
Projected from a reference pathway through KEGG orthologs, so not all of it need apply to this organism.
Class: Genetic Information Processing > Folding, sorting and degradation

The protein export is the active transport of proteins from the cytoplasm to the exterior of the cell, or to the periplasmic compartment in Gram-negative bacteria. The sec dependent pathway is the general protein export system that transports newly synthesized proteins into or across the cell membrane. The translocation channel is formed from a conserved trimeric membrane protein complex, called the Sec61/SecY complex. The twin-arginine translocation (Tat) pathway is another protein transport system that transports folded proteins in bacteria, archaea, and chloroplasts. Many Tat systems comprise three functionally different membrane proteins, TatA, TatB, and TatC, but TatA and TatE seem to have overlapping functions, with TatA having by far the more important role.

Genes:
  secY (JHS3_00220): protein translocase subunit SecY [K03076]
  secE (JHS3_31780): protein translocase subunit SecE [K03073]
  JHS3_02740: hypothetical protein [K03075]
  secD (JHS3_04940): protein translocase subunit SecD [K03072]
  secF (JHS3_04950): protein-export membrane protein SecF [K03074]
  yajC (JHS3_04930): preprotein translocase subunit YajC [K03210]
  yidC (JHS3_25340): membrane protein insertase YidC [K03217]
  secA (JHS3_24340): protein translocase subunit SecA [K03070; EC 7.4.2.8]
  secB (JHS3_20100): protein-export protein SecB [K03071]
  ffh (JHS3_00390): signal recognition particle protein [K03106; EC 3.6.5.4]
  JHS3_26510: hypothetical protein [K03110]
  JHS3_05500: hypothetical protein [K03116]
  tatE (JHS3_28940): Sec-independent protein translocase protein TatA [K03116]
  tatB (JHS3_28950): Sec-independent protein translocase protein TatB [K03117]
  tatC (JHS3_28960): Sec-independent protein translocase protein TatC [K03118]
  lepB (JHS3_07440): signal peptidase I [K03100; EC 3.4.21.89]
  lspA (JHS3_10100): lipoprotein signal peptidase [K03101; EC 3.4.23.36]
